Organism: Saccharum spontaneum
Source: MapMan bin assignment (PLAZA 5.0)

Genes assigned to this bin (6):
Sspon.02G0005750-1A, Sspon.02G0005750-2B, Sspon.02G0005750-3C, Sspon.06G0003440-1A, Sspon.06G0003440-2C, Sspon.06G0003440-3D

MapMan bin: Protein biosynthesis > ribosome biogenesis > large ribosomal subunit (LSU) > LSU proteome > component RPL38
Identifier: 17.1.2.1.41
Parent bin: Protein biosynthesis > ribosome biogenesis > large ribosomal subunit (LSU) > LSU proteome
